Organism: Oceanibaculum indicum P24. Proteins placed by automatic annotation (unreviewed entries).

Sub-pathway: L-histidine from 5-phospho-alpha-D-ribose 1-diphosphate
Step 1 of 9: ATP phosphoribosyltransferase (EC 2.4.2.17). Genes: hisG (P24_04380, K2KLF8)
  1-(5-phospho-beta-D-ribosyl)-ATP + diphosphate = 5-phospho-alpha-D-ribose 1-diphosphate + ATP [RHEA:18473]
Step 2 of 9: phosphoribosyl-ATP diphosphatase (EC 3.6.1.31). Genes: hisE (P24_02591, K2JV30)
  1-(5-phospho-beta-D-ribosyl)-ATP + H2O = 1-(5-phospho-beta-D-ribosyl)-5'-AMP + diphosphate + H(+) [RHEA:22828]
Step 3 of 9: phosphoribosyl-AMP cyclohydrolase (EC 3.5.4.19); phosphoribosyl-ATP diphosphatase (EC 3.6.1.31). Genes: hisI (P24_04654, K2K3Y0)
  1-(5-phospho-beta-D-ribosyl)-5'-AMP + H2O = 1-(5-phospho-beta-D-ribosyl)-5-[(5-phospho-beta-D-ribosylamino)methylideneamino]imidazole-4-carboxamide [RHEA:20049]
  1-(5-phospho-beta-D-ribosyl)-ATP + H2O = 1-(5-phospho-beta-D-ribosyl)-5'-AMP + diphosphate + H(+) [RHEA:22828]
Step 4 of 9: 1-(5-phosphoribosyl)-5-[(5-phosphoribosylamino)methylideneamino]imidazole-4-carboxamide isomerase (EC 5.3.1.16). Genes: hisA (P24_02601, K2K6B1)
  1-(5-phospho-beta-D-ribosyl)-5-[(5-phospho-beta-D-ribosylamino)methylideneamino]imidazole-4-carboxamide = 5-[(5-phospho-1-deoxy-D-ribulos-1-ylimino)methylamino]-1-(5-phospho-beta-D-ribosyl)imidazole-4-carboxamide [RHEA:15469]
Step 5 of 9: imidazole glycerol-phosphate synthase (EC 4.3.2.10). Genes: hisF (P24_02596, K2JSG2)
  5-[(5-phospho-1-deoxy-D-ribulos-1-ylimino)methylamino]-1-(5-phospho-beta-D-ribosyl)imidazole-4-carboxamide + L-glutamine = D-erythro-1-(imidazol-4-yl)glycerol 3-phosphate + 5-amino-1-(5-phospho-beta-D-ribosyl)imidazole-4-carboxamide + L-glutamate + H(+) [RHEA:24793]
Step 5 of 9: imidazole glycerol-phosphate synthase (EC 4.3.2.10); glutaminase (EC 3.5.1.2). Genes: hisH (P24_02611, K2J5R3)
  5-[(5-phospho-1-deoxy-D-ribulos-1-ylimino)methylamino]-1-(5-phospho-beta-D-ribosyl)imidazole-4-carboxamide + L-glutamine = D-erythro-1-(imidazol-4-yl)glycerol 3-phosphate + 5-amino-1-(5-phospho-beta-D-ribosyl)imidazole-4-carboxamide + L-glutamate + H(+) [RHEA:24793]
  L-glutamine + H2O = L-glutamate + NH4(+) [RHEA:15889]
Step 6 of 9: imidazoleglycerol-phosphate dehydratase (EC 4.2.1.19). Genes: hisB (P24_02616, K2JV32)
  D-erythro-1-(imidazol-4-yl)glycerol 3-phosphate = 3-(imidazol-4-yl)-2-oxopropyl phosphate + H2O [RHEA:11040]
Step 7 of 9: histidinol-phosphate transaminase (EC 2.6.1.9). Genes: hisC (P24_01075, K2KMY8)
  L-histidinol phosphate + 2-oxoglutarate = 3-(imidazol-4-yl)-2-oxopropyl phosphate + L-glutamate [RHEA:23744]
Step 8 of 9: histidinol-phosphatase (EC 3.1.3.15). Genes: P24_02131 (K2J5J2)
  L-histidinol phosphate + H2O = L-histidinol + phosphate [RHEA:14465]
Step 9 of 9: histidinol dehydrogenase (EC 1.1.1.23). Genes: hisD (P24_04375, K2K5U2)
  L-histidinol + 2 NAD(+) + H2O = L-histidine + 2 NADH + 3 H(+) [RHEA:20641]

Not placed at a step:
Other members. Genes: hisZ (P24_13523, K2K4L5)

Pathway: L-histidine biosynthesis (amino-acid biosynthesis) in Oceanibaculum indicum P24.
